One subsystem of EMBL GEMs Mycoplasma anseris ATCC 49234, a genome-scale metabolic model of Mycoplasma anseris ATCC 49234: 8 reactions and 3 genes.
The model file names no subsystems; reactions are grouped by the subsystem or pathway that their identifiers have in BiGG, VMH, KEGG or MetaCyc, so a group may be only a fragment of its pathway.

- ATP [cytosol] + H2O [cytosol] + Calcium [extracellular space] => ADP [cytosol] + Calcium [cytosol] + H+ [cytosol] + Phosphate [cytosol]. Calcium transport via ABC system (EC 3.6.3.8), encoded by WP_052169641.1.
- 4 H+ [cytosol] + 0.5 O2 [cytosol] + Ubiquinol-8 [cytosol] => H2O [cytosol] + Ubiquinone-8 [cytosol] + 4 H+ [periplasm]. Cytochrome oxidase bo3 (ubiquinol-8: 4 protons) (periplasm), no gene assigned.
- 2 H+ [cytosol] + Menaquinol 8 [cytosol] + Nitrate [cytosol] => H2O [cytosol] + Menaquinone 8 [cytosol] + Nitrite [cytosol] + 2 H+ [periplasm]. Nitrate reductase (Menaquinol-8) (periplasm), no gene assigned.
- FADH2 + Ubiquinone-8 => FAD + Ubiquinol-8 in the cytosol. Succinate dehyrdogenase, no gene assigned.
- H+ + NADPH + Oxidized thioredoxin => NADP+ + Reduced thioredoxin in the cytosol. Thioredoxin reductase (NADPH) (EC 1.8.1.9), encoded by WP_033178756.1 or WP_033179016.1.
- 2 H+ [cytosol] + Plastoquinol [periplasm] + 2 Ferricytochrome c6 [periplasm] => 4 H+ [periplasm] + Plastoquinone [periplasm] + 2 Ferrocytochrome c6 [periplasm]. Cytochrome b6/f complex periplasm, no gene assigned.
- 4 H+ [cytosol] + 0.5 O2 [periplasm] + 2 Ferrocytochrome c6 [periplasm] => 2 H+ [periplasm] + H2O [periplasm] + 2 Ferricytochrome c6 [periplasm]. Cytochrome c oxidase, synechocystis (2 protons), no gene assigned.
- 4 H+ [cytosol] + NADH [cytosol] + Plastoquinone [periplasm] => NAD+ [cytosol] + 3 H+ [periplasm] + Plastoquinol [periplasm]. NAD(P)H dehydrogenase (plastoquinone-8 & 3 protons) (periplasm), no gene assigned.

Subsystem: Oxidative Phosphorylation